Abscisate biosynthesis in Quercus lobata

Class: Plant hormone biosynthesis. Proteins placed by automatic annotation (unreviewed entries).

Member: zeaxanthin epoxidase (EC 1.14.15.21). Genes: LOC115994403 (A0A7N2R6W6)
  all-trans-zeaxanthin + 4 reduced [2Fe-2S]-[ferredoxin] + 2 O2 + 4 H(+) = all-trans-violaxanthin + 4 oxidized [2Fe-2S]-[ferredoxin] + 2 H2O [RHEA:32443]
